Organism: Chlamydomonas reinhardtii
Source: MapMan bin assignment (PLAZA 5.0)

Polyprenol reductase (1):
CHLRE_17g720950v5

Dehydro-dolichyl diphosphate synthase (1):
- CHLRE_17g738250v5 (uncharacterized protein)

Kinase (1):
CHLRE_06g277700v5

MapMan bin: Protein modification > glycosylation > N-linked glycosylation > dolichol-phosphate biosynthesis
Identifier: 18.1.1.1
Parent bin: Protein modification > glycosylation > N-linked glycosylation
Child terms with annotated genes: Protein modification > glycosylation > N-linked glycosylation > dolichol-phosphate biosynthesis > polyprenol reductase (PPRD) (1); Protein modification > glycosylation > N-linked glycosylation > dolichol-phosphate biosynthesis > dehydro-dolichyl diphosphate synthase (DPS) (1); Protein modification > glycosylation > N-linked glycosylation > dolichol-phosphate biosynthesis > dolichol kinase (DOK) (1)
